MapMan bin: Protein modification > glycosylation > N-linked glycosylation > complex N-glycan maturation > class-II alpha-mannosidase II
Species: Solanum lycopersicum
Database: MapMan bin assignment (MapMan store resource 539)
Identifier: 18.1.1.6.4
Parent bin: Protein modification > glycosylation > N-linked glycosylation > complex N-glycan maturation

Genes assigned to this bin (1):
- LOC101266287 (alpha-mannosidase 2)
